One subsystem of EMBL GEMs Legionella maceachernii ATCC 35300, a genome-scale metabolic model of Legionella maceachernii ATCC 35300: 21 reactions and 7 genes.
The model file names no subsystems; reactions are grouped by the subsystem or pathway that their identifiers have in BiGG, VMH, KEGG or MetaCyc, so a group may be only a fragment of its pathway.

1. 2-oxobutanoate transport via diffusion (extracellular to periplasm)
   2-Oxobutanoate [extracellular space] ⇌ 2-Oxobutanoate [periplasm]
   Genes: WP_058451795.1

2. 3,4DHBZt2
   3,4-Dihydroxybenzoate [extracellular space] ⇌ 3,4-Dihydroxybenzoate [periplasm]
   Genes: WP_058453610.1

3. Arsenate transporter (extracellular to periplasm)
   Arsenate [extracellular space] ⇌ Arsenate [periplasm]
   Genes: WP_058451795.1

4. Benzoate transport via diffusion (extracellular to periplasm)
   Benzoate [extracellular space] ⇌ Benzoate [periplasm]
   Genes: WP_058451795.1

5. Fatty acid (dodecanoate) transport via facilitated irreversible diffusion (extracellular to periplasm)
   Dodecanoate (n-C12:0) [extracellular space] → Dodecanoate (n-C12:0) [periplasm]
   Genes: WP_058452418.1

6. Guanine transport via diffusion (extracellular to periplasm)
   Guanine [extracellular space] ⇌ Guanine [periplasm]
   Genes: WP_058451795.1

7. Hexadecanoate transport via facilitated irreversible diffusion (extracellular to periplasm)
   Hexadecanoate (n-C16:0) [extracellular space] → Hexadecanoate (n-C16:0) [periplasm]
   Genes: WP_058452418.1

8. Hexadecenoate transport via facilitated irreversible diffusion (extracellular to periplasm)
   Hexadecenoate (n-C16:1) [extracellular space] → Hexadecenoate (n-C16:1) [periplasm]
   Genes: WP_058452418.1

9. 4-hydroxyphenylacetate transport via diffusion (extracellular to periplasm)
   4-Hydroxyphenylacetate [extracellular space] ⇌ 4-Hydroxyphenylacetate [periplasm]

10. Isobutyrate transport via diffusion (extracellular to periplasm)
   Isobutyrate [extracellular space] ⇌ Isobutyrate [periplasm]
   Genes: WP_058451795.1

11. KDO(2)-lipid IV A transport via vector (periplasm to extracellular)
   KDO(2)-lipid IV(A) [periplasm] → KDO(2)-lipid IV(A) [extracellular space]

12. Octadecanoate transport via facilitated irreversible diffusion (extracellular to periplasm)
   Octadecanoate (n-C18:0) [extracellular space] → Octadecanoate (n-C18:0) [periplasm]
   Genes: WP_058452418.1

13. Octadecenoate (n-C18:1) transport via facilitated irreversible diffusion (extracellular to periplasm)
   Octadecenoate (n-C18:1) [extracellular space] → Octadecenoate (n-C18:1) [periplasm]
   Genes: WP_058452418.1

14. Oxalate:Formate antiporter (extracellular to periplasm)
   Oxalate [extracellular space] ⇌ Oxalate [periplasm]
   Genes: WP_058451795.1

15. Toluene  outer membrane porin transport
   Toluene [extracellular space] ⇌ Toluene [periplasm]
   Genes: WP_058451795.1

16. Tetradecanoate transport via facilitated irreversible diffusion (extracellular to periplasm)
   Tetradecanoate (n-C14:0) [extracellular space] → Tetradecanoate (n-C14:0) [periplasm]
   Genes: WP_058452418.1

17. Tetradecenoate transport via facilitated irreversible diffusion (extracellular to periplasm)
   Tetradecenoate (n-C14:1) [extracellular space] → Tetradecenoate (n-C14:1) [periplasm]
   Genes: WP_058452418.1

18. Novobiocin transport via diffusion (extracellular to periplasm)
   Novobiocin [extracellular space] ⇌ Novobiocin [periplasm]
   Genes: none (spontaneous)

19. Novobiocin transport via TolC system
   H+ [periplasm] + Novobiocin [periplasm] → H+ [cytosol] + Novobiocin [extracellular space]
   Genes: (WP_058451048.1 and WP_058451049.1 and WP_058451235.1) or (WP_058451049.1 and WP_058451235.1 and WP_058453745.1)

20. Rifampin transport via diffusion (extracellular to periplasm)
   Rifampin [extracellular space] ⇌ Rifampin [periplasm]
   Genes: none (spontaneous)

21. Rifampin transport via TolC system
   H+ [periplasm] + Rifampin [periplasm] → H+ [cytosol] + Rifampin [extracellular space]
   Genes: (WP_058451048.1 and WP_058451049.1 and WP_058451235.1) or (WP_058451049.1 and WP_058451235.1 and WP_058453745.1)

Genes: WP_058451795.1, WP_058453610.1, WP_058452418.1, WP_058451048.1, WP_058451049.1, WP_058451235.1, WP_058453745.1

Subsystem: Transport, Outer Membrane